# Pantothenate and CoA biosynthesis - Crateriforma spongiae
KEGG pathway cspn00770
Organism: Crateriforma spongiae (Prokaryotes > Bacteria > Planctomycetota > Crateriforma)
The steps and any description are KEGG's general ones. This genome's genes are matched to them by orthology.
Only part of this genome's gene assignments is listed here.
Class: Metabolism > Metabolism of cofactors and vitamins

Pantothenate biosynthesis, valine/L-aspartate => pantothenate (module M00119, partly present):
(1) L-Valine <=> 3-Methyl-2-oxobutanoic acid. Reaction R01214.
(2) 3-Methyl-2-oxobutanoic acid => 2-Dehydropantoate. 5,10-Methylenetetrahydrofolate + 3-Methyl-2-oxobutanoic acid + H2O <=> Tetrahydrofolate + 2-Dehydropantoate (R01226, EC 2.1.2.11). Catalysed by 3-methyl-2-oxobutanoate hydroxymethyltransferase: panB (ACLV6H_04445).
(3) 2-Dehydropantoate <=> (R)-Pantoate. Reaction R02472.
(4) New starting compound: L-Aspartate => beta-Alanine. L-Aspartate <=> beta-Alanine + CO2 (R00489, EC 4.1.1.11). Catalysed by aspartate 1-decarboxylase: panD (ACLV6H_06960).
(5) (R)-Pantoate + beta-Alanine => Pantothenate. ATP + (R)-Pantoate + beta-Alanine <=> AMP + Diphosphate + Pantothenate (R02473, EC 6.3.2.1). Catalysed by pantoate--beta-alanine ligase: panC (ACLV6H_17275).

Further reactions:
* Pantetheine 4'-phosphate <=> Dephospho-CoA. ATP + Pantetheine 4'-phosphate <=> Diphosphate + Dephospho-CoA (R03035, EC 2.7.7.3). Catalysed by pantetheine-phosphate adenylyltransferase: coaD (ACLV6H_16785).
* CoA + Apo-[acyl-carrier protein] => Acyl-carrier protein + Adenosine 3',5'-bisphosphate. CoA + Apo-[acyl-carrier protein] <=> Adenosine 3',5'-bisphosphate + Acyl-carrier protein (R01625, EC 2.7.8.7). Catalysed by holo-[acyl-carrier protein] synthase: acpS (ACLV6H_22150).
* Pyruvate => (S)-2-Acetolactate. (S)-2-Acetolactate + CO2 <=> 2 Pyruvate (R00226, EC 2.2.1.6). Catalysed by acetolactate synthase I/III small subunit: ilvN (ACLV6H_18520).
* (S)-2-Acetolactate => (R)-2,3-Dihydroxy-3-methylbutanoate. (R)-2,3-Dihydroxy-3-methylbutanoate + NADP+ <=> (S)-2-Acetolactate + NADPH + H+ (R04439, EC 1.1.1.86). Catalysed by ketol-acid reductoisomerase: ilvC (ACLV6H_18525).

Modules complete in this genome:
* Coenzyme A biosynthesis, pantothenate => CoA (M00120)
